Organism: Asparagus officinalis
Source: MapMan bin assignment (PLAZA 5.0)

Genes assigned to this bin (1):
- evm.TU.AsparagusV1_05.2142.V1.1

MapMan bin: Cell wall organisation > sporopollenin > biosynthesis > transcriptional key regulator (MS188)
Identifier: 21.8.1.2
Parent bin: Cell wall organisation > sporopollenin > biosynthesis
